Pentose and glucuronate interconversions - Cotesia glomerata
KEGG pathway cglo00040
Organism: Cotesia glomerata (Eukaryotes > Animals > Insects > Hymenoptera)
The steps and any description are KEGG's general ones. This genome's genes are matched to them by orthology.
Class: Metabolism > Carbohydrate metabolism

Glucuronate pathway (uronate pathway) (module M00014, complete in this genome):
Step 1: UDP-glucose <=> UDP-glucuronate. UDP-glucose + H2O + 2 NAD+ <=> UDP-glucuronate + 2 NADH + 2 H+ (R00286, EC 1.1.1.22). Catalysed by UDPglucose 6-dehydrogenase: sgl (123259787).
Step 2: UDP-glucuronate <=> beta-D-Glucuronoside. UDP-glucuronate + ROH <=> UDP + beta-D-Glucuronoside (R01383, EC 2.4.1.17). Catalysed by glucuronosyltransferase: 123269165, 123270505, 123270508, 123270510, 123264137, 123265813.
Step 3: beta-D-Glucuronoside => D-Glucuronate. H2O + beta-D-Glucuronoside <=> D-Glucuronate + Alcohol (R01478, EC 3.2.1.31). Catalysed by beta-glucuronidase: 123264621.
Step 4: D-Glucuronate <=> L-Gulonate. L-Gulonate + NADP+ <=> D-Glucuronate + NADPH + H+ (R01481, EC 1.1.1.2). Catalysed by alcohol dehydrogenase (NADP+): 123274903, 123264626.
Step 5: L-Gulonate <=> 3-Dehydro-L-gulonate. L-Gulonate + NAD+ <=> 3-Dehydro-L-gulonate + NADH + H+ (R02640, EC 1.1.1.45). Catalysed by L-gulonate 3-dehydrogenase: Had1 (123268844).
Step 6: 3-Dehydro-L-gulonate <=> L-Xylulose. Reaction R01905. No gene is listed for this step.
Step 7: L-Xylulose <=> Xylitol. Xylitol + NADP+ <=> L-Xylulose + NADPH + H+ (R01904, EC 1.1.1.10). Catalysed by L-xylulose reductase: 123266274.
Step 8: Xylitol <=> D-Xylulose. Xylitol + NAD+ <=> D-Xylulose + NADH + H+ (R01896, EC 1.1.1.14). Catalysed by L-iditol 2-dehydrogenase: 123258626.
Step 9: D-Xylulose <=> D-Xylulose 5-phosphate. ATP + D-Xylulose <=> ADP + D-Xylulose 5-phosphate (R01639, EC 2.7.1.17). Catalysed by xylulokinase: 123274507.

Further reactions:
* D-Glucose 1-phosphate => UDP-glucose. UTP + D-Glucose 1-phosphate <=> Diphosphate + UDP-glucose (R00289, EC 2.7.7.9). Catalysed by UTP--glucose-1-phosphate uridylyltransferase: UGP (123273226).
* Xylitol <=> D-Xylose. Xylitol + NADP+ <=> D-Xylose + NADPH + H+ (R01431, EC 1.1.1.21). Catalysed by aldehyde reductase: 123267051, 123267052, 123267053.
* D-Xylose => D-Xylonolactone. D-Xylose + NADP+ <=> D-Xylonolactone + NADPH + H+ (R01430, EC 1.1.1.179). Catalysed by dihydrodiol dehydrogenase / D-xylose 1-dehydrogenase (NADP): 123267783.
* D-Ribulose 5-phosphate <=> D-Xylulose 5-phosphate (R01529, EC 5.1.3.1). Catalysed by ribulose-phosphate 3-epimerase: Rpe (123264162).
* D-Ribulose <=> D-Ribulose 5-phosphate. ATP + D-Ribulose <=> ADP + D-Ribulose 5-phosphate (R01526, EC 2.7.1.47). Catalysed by D-ribulokinase: 123266298.
* L-Arabitol <=> L-Arabinose. L-Arabitol + NAD+ <=> L-Arabinose + NADH + H+ (R01758, EC 1.1.1.21). Catalysed by aldehyde reductase: 123267051, 123267052, 123267053.
* L-Arabitol <=> L-Arabinose. L-Arabitol + NADP+ <=> L-Arabinose + NADPH + H+ (R01759, EC 1.1.1.21). Catalysed by aldehyde reductase: 123267051, 123267052, 123267053.

Compounds on the reference map, across all species:
Pyruvate; 2-Oxoglutarate; UDP-glucose; D-Glucose 1-phosphate; Glycerone phosphate; Glycerol; UDP-glucuronate; D-Xylose; D-Glucuronate; D-Ribulose 5-phosphate; 2-Dehydro-3-deoxy-D-gluconate; D-Arabinose; D-Xylulose 5-phosphate; L-Arabinose; Glycolaldehyde; D-Ribulose; D-Xylulose; L-Xylulose; D-Galacturonate; Xylitol; 2,5-Dioxopentanoate; Pectate; Ribitol; D-Lyxose; D-Xylonate; L-Ribulose; D-Mannonate; L-Arabitol; D-Tagaturonate; 3-Dehydro-L-gulonate; Pectin; CDP-ribitol; L-Gulonate; D-Altronate; D-Fructuronate; D-Ribitol 5-phosphate; L-Ribulose 5-phosphate; L-Lyxose; D-Arabitol; D-Xylonolactone; Digalacturonate; L-Glyceraldehyde; D-Xylono-1,4-lactone; beta-D-Glucuronoside; L-Xylulose 5-phosphate; 2-Dehydro-3-deoxy-D-xylonate; 5-Dehydro-4-deoxy-D-glucuronate; (4S)-4,6-Dihydroxy-2,5-dioxohexanoate; (4R,5S)-4,5,6-Trihydroxy-2,3-dioxohexanoate; D-Glucuronate 1-phosphate; L-Xylonate; L-Lyxonate; 4-(4-Deoxy-alpha-D-gluc-4-enuronosyl)-D-galacturonate; L-Xylulose 1-phosphate; 3-Dehydro-L-gulonate 6-phosphate; L-Galactonate; 2-Dehydro-3-deoxy-L-galactonate; D-Ribulose 1-phosphate; 4-Deoxy-L-threo-hex-4-enopyranuronate

Modules complete in this genome:
* Glucuronate pathway (uronate pathway) (M00014)

Related pathways:
* Glycolysis / Gluconeogenesis; Citrate cycle (TCA cycle); Pentose phosphate pathway; Galactose metabolism; Ascorbate and aldarate metabolism; Starch and sucrose metabolism; Amino sugar and nucleotide sugar metabolism; Glycerolipid metabolism; Inositol phosphate metabolism; Riboflavin metabolism
